Phenylalanine metabolism in unclassified Clostridiales 2 (metagenomic species pangenome msp_1873)
Subsystem of Gut microbiome atlas model msp_1873, a genome-scale metabolic model of unclassified Clostridiales 2 (metagenomic species pangenome msp_1873). It holds 4 reactions.
The model file names no subsystems; reactions are grouped by the subsystem or pathway that their identifiers have in BiGG, VMH, KEGG or MetaCyc, so a group may be only a fragment of its pathway.

1. acetaldehyde:NAD+ oxidoreductase (CoA-acetylating) (rxn00171), EC 1.2.1.10
   NAD + CoA + Acetaldehyde => NADH + Acetyl-CoA + H+  (cytosol)

2. L-Phenylalanine:2-oxoglutarate aminotransferase (rxn00493), EC 2.6.1.1, 2.6.1.1, 2.6.1.9, 2.6.1.5, 2.6.1.57, 2.6.1.58, 2.6.1.9
   2-Oxoglutarate + L-Phenylalanine <=> L-Glutamate + Phenylpyruvate  (cytosol)

3. Succinyl-CoA:acetyl-CoA C-acyltransferase (rxn00598), EC 2.3.1.16, 2.3.1.174
   CoA + 3-Oxoadipyl-CoA => Acetyl-CoA + Succinyl-CoA  (cytosol)

4. S-Adenosyl-L-methionine:caffeoyl-CoA 3-O-methyltransferase (rxn01426), EC 2.1.1.104
   S-Adenosyl-L-methionine + Caffeoyl-CoA => S-Adenosyl-homocysteine + H+ + Feruloyl-CoA  (cytosol)